Organism: Thermoactinomyces daqus. Proteins placed by automatic annotation (unreviewed entries).

Sub-pathway: L-homocysteine from S-adenosyl-L-homocysteine
Step 1 of 1: adenosylhomocysteinase (EC 3.13.2.1). Genes: ahcY (H1164_06475, A0A7W2AIB1)
  S-adenosyl-L-homocysteine + H2O = L-homocysteine + adenosine [RHEA:21708]

Pathway: L-homocysteine biosynthesis (amino-acid biosynthesis) in Thermoactinomyces daqus.
